EMBL GEMs Kitasatospora azatica KCTC 9699: Pentose and glucuronate interconversions
Organism: Kitasatospora azatica KCTC 9699
4 reactions and 4 genes.
The model file names no subsystems; reactions are grouped by the subsystem or pathway that their identifiers have in BiGG, VMH, KEGG or MetaCyc, so a group may be only a fragment of its pathway.

1. Alpha-N-arabinofuranosidase
   2 H2O + Alpha-L-Arabinan (3 subunits) -> 3 L-Arabinose  (extracellular space)
   Genes: WP_051969239.1

2. Ribitol transport in via proton symporter
   H+ [extracellular space] + Ribitol [extracellular space] -> H+ [cytosol] + Ribitol [cytosol]

3. Ribitol dehydrogenase, EC 1.1.1.56
   NAD+ + Ribitol <-> H+ + NADH + D-Ribulose  (cytosol)
   Genes: WP_035843329.1 or WP_035847498.1

4. RBK Dr, EC 2.7.1.16, 2.7.1.47
   ATP + D-Ribulose -> ADP + H+ + D-Ribulose 5-phosphate  (cytosol)
   Genes: WP_035842667.1

Genes: WP_051969239.1, WP_035842667.1, WP_035843329.1, WP_035847498.1